A KEGG organism pathway
Organism: Conchiformibius steedae (Prokaryotes > Bacteria > Betaproteobacteria > Conchiformibius)
The steps and any description are KEGG's general ones. This genome's genes are matched to them by orthology.
Only part of this genome's gene assignments is listed here.

[Reaction sequence 1 (genes listed for only part of it)]
1. L-Glutamate => L-Glutamyl-tRNA(Glu). tRNA(Glu) + L-Glutamate + ATP <=> L-Glutamyl-tRNA(Glu) + Diphosphate + AMP (R05578, EC 6.1.1.17). Catalysed by glutamyl-tRNA synthetase: H3L98_07495.
2. L-Glutamyl-tRNA(Glu) => (S)-4-Amino-5-oxopentanoate. L-Glutamyl-tRNA(Glu) + NADPH + H+ <=> (S)-4-Amino-5-oxopentanoate + tRNA(Glu) + NADP+ (R04109, EC 1.2.1.70). Catalysed by glutamyl-tRNA reductase: H3L98_01290.
3. (S)-4-Amino-5-oxopentanoate => 5-Aminolevulinate. 5-Aminolevulinate <=> (S)-4-Amino-5-oxopentanoate (R02272, EC 5.4.3.8). Catalysed by glutamate-1-semialdehyde 2,1-aminomutase: hemL (H3L98_02270).
4. 5-Aminolevulinate => Porphobilinogen. 2 5-Aminolevulinate <=> Porphobilinogen + 2 H2O (R00036, EC 4.2.1.24). Catalysed by porphobilinogen synthase: hemB (H3L98_00845).
5. Porphobilinogen => Hydroxymethylbilane. 4 Porphobilinogen + H2O <=> Hydroxymethylbilane + 4 Ammonia (R00084, EC 2.5.1.61). Catalysed by hydroxymethylbilane synthase: hemC (H3L98_05260).
6. Hydroxymethylbilane => Uroporphyrinogen III. Hydroxymethylbilane <=> Uroporphyrinogen III + H2O (R03165, EC 4.2.1.75). Catalysed by uroporphyrinogen-III synthase: H3L98_07215.
7. Uroporphyrinogen III => Coproporphyrinogen III. Uroporphyrinogen III <=> Coproporphyrinogen III + 4 CO2 (R03197, EC 4.1.1.37). Catalysed by uroporphyrinogen decarboxylase: H3L98_05980.
8. Coproporphyrinogen III => Protoporphyrinogen IX. Coproporphyrinogen III + 2 S-Adenosyl-L-methionine <=> Protoporphyrinogen IX + 2 CO2 + 2 L-Methionine + 2 5'-Deoxyadenosine (R06895, EC 1.3.98.3). Catalysed by oxygen-independent coproporphyrinogen III oxidase: hemN (H3L98_08100).
9. Protoporphyrinogen IX => Protoporphyrin. Reaction R03222 or R09489 or R12605.
10. Protoporphyrin => Heme. Protoporphyrin + Fe2+ <=> Heme + 2 H+ (R00310, EC 4.98.1.1). Catalysed by protoporphyrin/coproporphyrin ferrochelatase: H3L98_06615.

[Further reactions]
* Uroporphyrinogen III => Precorrin 2. 2 S-Adenosyl-L-methionine + Uroporphyrinogen III <=> 2 S-Adenosyl-L-homocysteine + Precorrin 2 (R03194, EC 2.1.1.107). Catalysed by uroporphyrin-III C-methyltransferase: H3L98_07210.
* Coproporphyrin III => Fe-coproporphyrin III. Fe-coproporphyrin III + 2 H+ <=> Coproporphyrin III + Fe2+ (R11329, EC 4.99.1.9). Catalysed by protoporphyrin/coproporphyrin ferrochelatase: H3L98_06615.
* Uroporphyrinogen I => Coproporphyrinogen I. Uroporphyrinogen I <=> Coproporphyrinogen I + 4 CO2 (R04972, EC 4.1.1.37). Catalysed by uroporphyrinogen decarboxylase: H3L98_05980.
* Fe2+ => Fe3+. Oxygen + 4 Fe2+ + 4 H+ <=> 4 Fe3+ + 2 H2O (R00078, EC 1.16.3.1). Catalysed by bacterioferritin: bfr (H3L98_00430), bfr (H3L98_00435).
* Heme => Biliverdin-IX-delta + Fe2+. Heme + 3 Reduced acceptor + 3 Oxygen <=> Biliverdin-IX-delta + CO + Fe2+ + 3 Acceptor + 3 H2O (R11816, EC 1.14.99.58). Catalysed by heme oxygenase (biliverdin-IX-beta and delta-forming): H3L98_02180.
* Heme => Biliverdin-IX-beta + Fe2+. Heme + 3 Reduced acceptor + 3 Oxygen <=> Biliverdin-IX-beta + CO + Fe2+ + 3 Acceptor + 3 H2O (R11817, EC 1.14.99.58). Catalysed by heme oxygenase (biliverdin-IX-beta and delta-forming): H3L98_02180.

This pathway is Porphyrin metabolism - Conchiformibius steedae.
KEGG pathway cste00860
Class: Metabolism > Metabolism of cofactors and vitamins

[Modules complete in this genome]
* Heme biosynthesis, plants and bacteria, glutamate => heme (M00121)
